Glycolysis/gluconeogenesis in Escherichia coli ERR2221222
Subsystem of AGORA2 Escherichia coli ERR2221222, a genome-scale metabolic model of Escherichia coli ERR2221222, version 2.01. It holds 33 reactions and 45 genes.

reaction | equation | compartment | EC | gene rule | PMID
6-phospho-beta-glucosidase | H2O + Salicin 6-phosphate → 2-(Hydroxymethyl)phenol + D-Glucose 6-phosphate | cytosol | 3.2.1.86 | ERR2221222.contigs.RAST.CDS.4390 or ERR2221222.contigs.RAST.CDS.3232 or ERR2221222.contigs.RAST.CDS.1839 | -
alpha-D-Glucose 6-phosphate ketol-isomerase | D-Glucose 6-phosphate ⇌ beta-D-glucose 6-phosphate | cytosol | 5.3.1.9 | ERR2221222.contigs.RAST.CDS.2610 | -
beta-D-Glucose 6-phosphate ketol-isomerase | beta-D-glucose 6-phosphate ⇌ D-Fructose 6-phosphate | cytosol | 5.3.1.9 | ERR2221222.contigs.RAST.CDS.2610 | -
Phosphofructokinase | ATP + D-Fructose 6-phosphate → ADP + D-Fructose 1,6-bisphosphate + H+ | cytosol | 2.7.1.11 | ERR2221222.contigs.RAST.CDS.4552 or ERR2221222.contigs.RAST.CDS.846 | -
Fructose-Bisphosphate Aldolase | D-Fructose 1,6-bisphosphate ⇌ Dihydroxyacetone phosphate + Glyceraldehyde 3-phosphate | cytosol | 4.1.2.13 | ERR2221222.contigs.RAST.CDS.3253 or ERR2221222.contigs.RAST.CDS.2926 | -
Triose-Phosphate Isomerase | Dihydroxyacetone phosphate ⇌ Glyceraldehyde 3-phosphate | cytosol | 5.3.1.1 | ERR2221222.contigs.RAST.CDS.849 | -
Glyceraldehyde-3-Phosphate Dehydrogenase | Glyceraldehyde 3-phosphate + NAD+ + phosphate ⇌ 3-Phospho-D-glyceroyl phosphate + H+ + NADH | cytosol | 1.2.1.12, 1.2.1.59 | ERR2221222.contigs.RAST.CDS.502 or ERR2221222.contigs.RAST.CDS.4608 | -
Acylphosphatase | 3-Phospho-D-glyceroyl phosphate + H2O → 3-Phospho-D-glycerate + H+ + phosphate | cytosol | 3.6.1.7 | ERR2221222.contigs.RAST.CDS.4830 | -
Phosphoglycerate Kinase | 3-Phospho-D-glycerate + ATP ⇌ 3-Phospho-D-glyceroyl phosphate + ADP | cytosol | 2.7.2.3 | ERR2221222.contigs.RAST.CDS.3254 | -
Phosphoglycerate Mutase | D-Glycerate 2-phosphate ⇌ 3-Phospho-D-glycerate | cytosol | 5.4.2.1, 5.4.2.11, 5.4.2.12 | (ERR2221222.contigs.RAST.CDS.5062 or ERR2221222.contigs.RAST.CDS.3993) or ERR2221222.contigs.RAST.CDS.1951 | -
Fructose-Bisphosphatase | D-Fructose 1,6-bisphosphate + H2O → D-Fructose 6-phosphate + phosphate | cytosol | 3.1.3.11 | (ERR2221222.contigs.RAST.CDS.3263 or ERR2221222.contigs.RAST.CDS.855) or ERR2221222.contigs.RAST.CDS.2847 | -
Glucose-6-Phosphate Isomerase | D-Glucose 6-phosphate ⇌ D-Fructose 6-phosphate | cytosol | 5.3.1.9 | ERR2221222.contigs.RAST.CDS.2610 | -
phosphoglucomutase | beta D-Glucose 1-phosphate ⇌ beta-D-glucose 6-phosphate | cytosol | 5.4.2.2 | ERR2221222.contigs.RAST.CDS.1763 | -
Phosphoglucomutase | D-Glucose 1-phosphate ⇌ D-Glucose 6-phosphate | cytosol | 5.4.2.2, 5.4.2.5, 5.4.2.8 | ERR2221222.contigs.RAST.CDS.4081 | -
Salicin 6 phosphate glucohydrolase | H2O + Salicin 6-phosphate → 2-(Hydroxymethyl)phenol + beta-D-glucose 6-phosphate | cytosol | 3.2.1.86 | ERR2221222.contigs.RAST.CDS.3524 or (ERR2221222.contigs.RAST.CDS.1839 or ERR2221222.contigs.RAST.CDS.3232 or ERR2221222.contigs.RAST.CDS.4390) | -
Arbutin 6-phosphate glucohydrolase | Arbutin 6-phosphate + H2O → D-Glucose 6-phosphate + Hydroquinone | cytosol | 3.2.1.86 | ERR2221222.contigs.RAST.CDS.3232 or ERR2221222.contigs.RAST.CDS.4390 or ERR2221222.contigs.RAST.CDS.1839 | -
Arbutin 6-phosphate glucohydrolase | Arbutin 6-phosphate + H2O → beta-D-glucose 6-phosphate + Hydroquinone | cytosol | 3.2.1.86 | ERR2221222.contigs.RAST.CDS.3524 or (ERR2221222.contigs.RAST.CDS.4390 or ERR2221222.contigs.RAST.CDS.3232 or ERR2221222.contigs.RAST.CDS.1839) | -
Acetyl Coenzyme A Synthetase | Acetate + ATP + CoA → Acetyl-CoA + AMP + Diphosphate | cytosol | 6.2.1.1 | ERR2221222.contigs.RAST.CDS.2674 | -
pyruvate dehydrogenase (dihydrolipoamide) reversible | S-Acetyldihydrolipoamide + CoA ⇌ Acetyl-CoA + dihydrolipoamide | cytosol | 2.3.1.12 | ERR2221222.contigs.RAST.CDS.3767 | -
pyruvate dehydrogenase (dihydrolipoamide dehydrogenase) | dihydrolipoamide + NAD+ → H+ + lipoamide + NADH | cytosol | 1.8.1.4 | ERR2221222.contigs.RAST.CDS.3768 or ERR2221222.contigs.RAST.CDS.2649 or ERR2221222.contigs.RAST.CDS.3768 or ERR2221222.contigs.RAST.CDS.2533 | -
alcohol dehydrogenase (ethanol) | Ethanol + NAD+ ⇌ Acetaldehyde + H+ + NADH | cytosol | 1.1.1.1, 1.1.1.71 | ERR2221222.contigs.RAST.CDS.926 or ERR2221222.contigs.RAST.CDS.1449 or ERR2221222.contigs.RAST.CDS.2888 or ERR2221222.contigs.RAST.CDS.1974 or ERR2221222.contigs.RAST.CDS.2566 or ERR2221222.contigs.RAST.CDS.4094 or ERR2221222.contigs.RAST.CDS.1176 | -
6-phospho-beta-glucosidase | 6-Phospho-beta-D-glucosyl-(1,4)-D-glucose + H2O → D-Glucose 6-phosphate + D-glucose | cytosol | 3.2.1.86 | ERR2221222.contigs.RAST.CDS.4390 or ERR2221222.contigs.RAST.CDS.3232 or ERR2221222.contigs.RAST.CDS.1839 | -
aldose 1-epimerase (glucose), reversible | beta D-glucose ⇌ D-glucose | cytosol | 5.1.3.3 | ERR2221222.contigs.RAST.CDS.5061 or ERR2221222.contigs.RAST.CDS.1452 | -
Hexokinase (D-Glucose:ATP) | ATP + D-glucose → ADP + D-Glucose 6-phosphate + H+ | cytosol | 2.7.1.1, 2.7.1.2 | ERR2221222.contigs.RAST.CDS.2222 | -
Enolase | D-Glycerate 2-phosphate ⇌ H2O + Phosphoenolpyruvate | cytosol | 4.2.1.11 | ERR2221222.contigs.RAST.CDS.3589 | -
Pyruvate Kinase | ADP + H+ + Phosphoenolpyruvate → ATP + Pyruvate | cytosol | 2.7.1.40 | ERR2221222.contigs.RAST.CDS.4685 or ERR2221222.contigs.RAST.CDS.4504 | -
L-Lactate Dehydrogenase | L-lactate + NAD+ ⇌ H+ + NADH + Pyruvate | cytosol | 1.1.1.27 | ERR2221222.contigs.RAST.CDS.1958 | -
phosphoenolpyruvate synthase | ATP + H2O + Pyruvate → AMP + 2 H+ + Phosphoenolpyruvate + phosphate | cytosol | 2.7.9.2 | ERR2221222.contigs.RAST.CDS.4531 | -
fructose-1-phosphate kinase | ATP + D-Fructose 1-phosphate → ADP + D-Fructose 1,6-bisphosphate + H+ | cytosol | 2.7.1.56 | ERR2221222.contigs.RAST.CDS.3001 and unknown gene | -
Glucose-1-phosphatase, irreversible | D-Glucose 1-phosphate + H2O → D-glucose + phosphate | cytosol | - | ERR2221222.contigs.RAST.CDS.603 | -
glucose-1-phosphate adenylyltransferase | ATP + D-Glucose 1-phosphate + H+ → ADP alpha-D-glucoside(2-) + Diphosphate | cytosol | 2.7.7.27 | unknown gene and ERR2221222.contigs.RAST.CDS.1600 | -
ATPD-glucose 6-phosphotransferase | ATP + beta D-glucose → ADP + beta-D-glucose 6-phosphate + H+ | cytosol | 2.7.1.1 | ERR2221222.contigs.RAST.CDS.2222 | -
Phosphofructokinase | ATP + D-Tagatose 6-phosphate → ADP + H+ + D-Tagatose 1,6-biphosphate | cytosol | 2.7.1.11 | (unknown gene and ERR2221222.contigs.RAST.CDS.3001) or ERR2221222.contigs.RAST.CDS.846 | -

Genes: ERR2221222.contigs.RAST.CDS.4390, ERR2221222.contigs.RAST.CDS.3232, ERR2221222.contigs.RAST.CDS.1839, ERR2221222.contigs.RAST.CDS.3524, ERR2221222.contigs.RAST.CDS.2674, ERR2221222.contigs.RAST.CDS.4830, ERR2221222.contigs.RAST.CDS.926, ERR2221222.contigs.RAST.CDS.1449, ERR2221222.contigs.RAST.CDS.2888, ERR2221222.contigs.RAST.CDS.1974, ERR2221222.contigs.RAST.CDS.2566, ERR2221222.contigs.RAST.CDS.4094, ERR2221222.contigs.RAST.CDS.1176, ERR2221222.contigs.RAST.CDS.3589, ERR2221222.contigs.RAST.CDS.3253, ERR2221222.contigs.RAST.CDS.2926, ERR2221222.contigs.RAST.CDS.3263, ERR2221222.contigs.RAST.CDS.855, ERR2221222.contigs.RAST.CDS.2847, ERR2221222.contigs.RAST.CDS.3001, ERR2221222.contigs.RAST.CDS.603, ERR2221222.contigs.RAST.CDS.2610, ERR2221222.contigs.RAST.CDS.5061, ERR2221222.contigs.RAST.CDS.1452, ERR2221222.contigs.RAST.CDS.502, ERR2221222.contigs.RAST.CDS.4608, ERR2221222.contigs.RAST.CDS.1600, ERR2221222.contigs.RAST.CDS.2222, ERR2221222.contigs.RAST.CDS.1958, ERR2221222.contigs.RAST.CDS.3767, ERR2221222.contigs.RAST.CDS.3768, ERR2221222.contigs.RAST.CDS.2649, ERR2221222.contigs.RAST.CDS.2533, ERR2221222.contigs.RAST.CDS.4552, ERR2221222.contigs.RAST.CDS.846, ERR2221222.contigs.RAST.CDS.3254, ERR2221222.contigs.RAST.CDS.5062, ERR2221222.contigs.RAST.CDS.3993, ERR2221222.contigs.RAST.CDS.1951, ERR2221222.contigs.RAST.CDS.4081, ERR2221222.contigs.RAST.CDS.1763, ERR2221222.contigs.RAST.CDS.4531, ERR2221222.contigs.RAST.CDS.4685, ERR2221222.contigs.RAST.CDS.4504, ERR2221222.contigs.RAST.CDS.849